# RNA processing > ribonuclease activities

Organism: Aquilegia oxysepala
Source: MapMan bin assignment (PLAZA 5.0)

RNA processing > ribonuclease activities > endoribonuclease (RNase Z) (4):
Aqoxy1G04107, Aqoxy3G03501, Aqoxy5G00790, Aqoxy7G01499

RNA processing > ribonuclease activities > protein-only ribonuclease (RNase P) (5):
Aqoxy6G00286, Aqoxy2G01294, Aqoxy7G03829, Aqoxy177s001, Aqoxy2G01280

RNA processing > ribonuclease activities > RNA-dependent RNase P complex (13):
Aqoxy2G03770, Aqoxy3G00118, Aqoxy3G01505, Aqoxy3G03757, Aqoxy4G01384, Aqoxy4G03104_Aqoxy4G03103, Aqoxy4G03106, Aqoxy4G03207, Aqoxy5G00887, Aqoxy5G02051, Aqoxy5G02424, Aqoxy5G02822, Aqoxy6G02867

Identifier: 16.6
Parent bin: RNA processing
Child terms with annotated genes: RNA processing > ribonuclease activities > endoribonuclease (RNase Z) (4); RNA processing > ribonuclease activities > protein-only ribonuclease (RNase P) (5); RNA processing > ribonuclease activities > RNA-dependent RNase P complex (13)
